# Cysteine and methionine metabolism - Natronomonas salina
KEGG pathway nsal00270
Organism: Natronomonas salina (Prokaryotes > Archaea > Methanobacteriota > Natronomonas)
Derived from the reference map by orthology, which does not show that the pathway is active here.
Class: Metabolism > Amino acid metabolism

[Cysteine biosynthesis, serine => cysteine (module M00021, complete in this genome)]
(1) L-Serine <=> O-Acetyl-L-serine. L-Serine + Acetyl-CoA <=> O-Acetyl-L-serine + CoA (R00586, EC 2.3.1.30). Catalysed by serine O-acetyltransferase: cysE (HWV07_02035).
(2) O-Acetyl-L-serine + Hydrogen sulfide => L-Cysteine. O-Acetyl-L-serine + Hydrogen sulfide <=> L-Cysteine + Acetate (R00897, EC 2.5.1.47). Catalysed by cysteine synthase: HWV07_00325.

[Cysteine biosynthesis, homocysteine + serine => cysteine (module M00338, complete in this genome)]
(1) L-Serine + L-Homocysteine => L-Cystathionine. L-Serine + L-Homocysteine <=> L-Cystathionine + H2O (R01290, EC 4.2.1.22). Catalysed by cystathionine beta-synthase: HWV07_17740.
(2) L-Cystathionine <=> L-Cysteine. L-Cystathionine + H2O <=> L-Cysteine + Ammonia + 2-Oxobutanoate (R01001, EC 4.4.1.1). Catalysed by cystathionine gamma-lyase: HWV07_06330, HWV07_15380, HWV07_16265.

[Methionine biosynthesis, aspartate => homoserine => methionine (module M00017, partly present)]
(1) L-Aspartate => 4-Phospho-L-aspartate. ATP + L-Aspartate <=> ADP + 4-Phospho-L-aspartate (R00480, EC 2.7.2.4). Catalysed by aspartate kinase: HWV07_12865.
(2) 4-Phospho-L-aspartate => L-Aspartate 4-semialdehyde. L-Aspartate 4-semialdehyde + Orthophosphate + NADP+ <=> 4-Phospho-L-aspartate + NADPH + H+ (R02291, EC 1.2.1.11). Catalysed by aspartate-semialdehyde dehydrogenase: asd (HWV07_19020).
(3) L-Aspartate 4-semialdehyde <=> L-Homoserine. L-Homoserine + NAD+ <=> L-Aspartate 4-semialdehyde + NADH + H+ (R01773, EC 1.1.1.3). Catalysed by homoserine dehydrogenase: HWV07_09660. Alternatively: L-Homoserine + NADP+ <=> L-Aspartate 4-semialdehyde + NADPH + H+ (R01775, EC 1.1.1.3). Catalysed by homoserine dehydrogenase: HWV07_09660.
(4) L-Homoserine <=> O-Succinyl-L-homoserine. Succinyl-CoA + L-Homoserine <=> CoA + O-Succinyl-L-homoserine (R01777, EC 2.3.1.46). Catalysed by homoserine O-acetyltransferase/O-succinyltransferase: metX (HWV07_12410).
(5) O-Succinyl-L-homoserine => L-Cystathionine. Reaction R03260. No gene is listed for this step.
(6) From the product of step 3: L-Homoserine => O-Phospho-L-homoserine. ATP + L-Homoserine <=> ADP + O-Phospho-L-homoserine (R01771, EC 2.7.1.39). Catalysed by homoserine kinase: HWV07_17540.
(7) O-Phospho-L-homoserine => L-Cystathionine. Reaction R13363. No gene is listed for this step.
(8) L-Cystathionine => L-Homocysteine. Reaction R01286. No gene is listed for this step.
(9) L-Homocysteine => L-Methionine. 5-Methyltetrahydropteroyltri-L-glutamate + L-Homocysteine <=> Tetrahydropteroyltri-L-glutamate + L-Methionine (R04405, EC 2.1.1.14). Catalysed by 5-methyltetrahydropteroyltriglutamate--homocysteine methyltransferase: HWV07_02505, HWV07_02510.

[Methionine degradation (module M00035, partly present)]
(1) L-Methionine => S-Adenosyl-L-methionine. Orthophosphate + Diphosphate + S-Adenosyl-L-methionine <=> ATP + L-Methionine + H2O (R00177, EC 2.5.1.6). Catalysed by S-adenosylmethionine synthetase: HWV07_00305.
(2) S-Adenosyl-L-methionine => S-Adenosyl-L-homocysteine. Reaction R04858. No gene is listed for this step.
(3) S-Adenosyl-L-homocysteine => L-Homocysteine. S-Adenosyl-L-homocysteine + H2O <=> Adenosine + L-Homocysteine (R00192, EC 3.13.2.1). Catalysed by adenosylhomocysteinase: HWV07_11775.
(4) L-Serine + L-Homocysteine => L-Cystathionine. Reaction R01290 (HWV07_17740), as in step 1 of module M00338.

[Further reactions]
5'-Methylthioadenosine => S-Methyl-5-thio-D-ribose 1-phosphate. 5'-Methylthioadenosine + Orthophosphate <=> Adenine + S-Methyl-5-thio-D-ribose 1-phosphate (R01402, EC 2.4.2.28). Catalysed by 5'-methylthioadenosine phosphorylase: mtnP (HWV07_06050).
L-Homocysteine => L-Cystathionine. O-Acetyl-L-serine + L-Homocysteine <=> L-Cystathionine + Acetate (R10305, EC 2.5.1.134). Catalysed by cystathionine beta-synthase (O-acetyl-L-serine): HWV07_06325.
Methanethiol => L-Methionine. O-Acetyl-L-homoserine + Methanethiol <=> L-Methionine + Acetate (R00651, EC 2.5.1.49). Catalysed by O-acetylhomoserine (thiol)-lyase: HWV07_12405, HWV07_12415.
5'-Methylthioadenosine => 5'-S-Methyl-5'-thioinosine. 5'-Methylthioadenosine + H2O <=> 5'-S-Methyl-5'-thioinosine + Ammonia (R09660, EC 3.5.4.31). Catalysed by 5-methylthioadenosine/S-adenosylhomocysteine deaminase: HWV07_11785.
S-Inosyl-L-homocysteine => S-Adenosyl-L-homocysteine. S-Adenosyl-L-homocysteine + H2O <=> S-Inosyl-L-homocysteine + Ammonia (R00193, EC 3.5.4.28). Catalysed by 5-methylthioadenosine/S-adenosylhomocysteine deaminase: HWV07_11785.
L-Homoserine => O-Acetyl-L-homoserine. Acetyl-CoA + L-Homoserine <=> CoA + O-Acetyl-L-homoserine (R01776, EC 2.3.1.31). Catalysed by homoserine O-acetyltransferase/O-succinyltransferase: metX.
O-Acetyl-L-homoserine => L-Homocysteine. O-Acetyl-L-homoserine + Hydrogen sulfide <=> L-Homocysteine + Acetate (R01287, EC 2.5.1.49). Catalysed by O-acetylhomoserine (thiol)-lyase: HWV07_12405, HWV07_12415.
O-Acetyl-L-homoserine => L-Homocysteine. O-Acetyl-L-homoserine + Thiosulfate + Thioredoxin + H+ <=> L-Homocysteine + Sulfite + Thioredoxin disulfide + Acetate (R02026). Catalysed by O-acetylhomoserine (thiol)-lyase: HWV07_12405, HWV07_12415.
2-Oxobutanoate <=> (S)-2-Aminobutanoate. (S)-2-Aminobutanoate + 2-Oxoglutarate <=> 2-Oxobutanoate + L-Glutamate (R10991, EC 2.6.1.42). Catalysed by branched-chain amino acid aminotransferase: HWV07_06310, HWV07_07565.
L-Cysteine <=> Pyruvate. L-Cysteine + H2O <=> Hydrogen sulfide + Pyruvate + Ammonia (R00782, EC 4.4.1.1). Catalysed by cystathionine gamma-lyase: HWV07_06330, HWV07_15380, HWV07_16265.
3-Sulfino-L-alanine => 3-Sulfinylpyruvate. 3-Sulfino-L-alanine + 2-Oxoglutarate <=> 3-Sulfinylpyruvate + L-Glutamate (R02619, EC 2.6.1.1). Catalysed by aspartate aminotransferase: HWV07_05100, HWV07_06240, HWV07_14090.
Mercaptopyruvate => Pyruvate. Mercaptopyruvate + Thioredoxin <=> Hydrogen sulfide + Pyruvate + Thioredoxin disulfide (R03105, EC 2.8.1.2). Catalysed by thiosulfate/3-mercaptopyruvate sulfurtransferase: HWV07_01125, HWV07_01130.
L-Cysteine <=> Mercaptopyruvate. L-Cysteine + 2-Oxoglutarate <=> Mercaptopyruvate + Glutamate (R00896, EC 2.6.1.1). Catalysed by aspartate aminotransferase: HWV07_05100, HWV07_06240, HWV07_14090.
L-Cysteate <=> 3-Sulfopyruvate. L-Cysteate + 2-Oxoglutarate <=> 3-Sulfopyruvate + L-Glutamate (R02433, EC 2.6.1.1). Catalysed by aspartate aminotransferase: HWV07_05100, HWV07_06240, HWV07_14090.
L-Cystine => Thiocysteine. L-Cystine + H2O <=> Pyruvate + Ammonia + Thiocysteine (R02408, EC 4.4.1.1). Catalysed by cystathionine gamma-lyase: HWV07_06330, HWV07_15380, HWV07_16265.
3-Phosphonooxypyruvate <=> 3-Phospho-D-glycerate. 3-Phospho-D-glycerate + NAD+ <=> 3-Phosphonooxypyruvate + NADH + H+ (R01513, EC 1.1.1.95). Catalysed by D-3-phosphoglycerate dehydrogenase / 2-oxoglutarate reductase: HWV07_12635.
O-Phospho-L-serine => L-Cysteine. O-Phospho-L-serine + Hydrogen sulfide <=> L-Cysteine + Orthophosphate (R07274, EC 2.5.1.47). Catalysed by cysteine synthase: HWV07_00325.
(2R)-3-Sulfolactate <=> 3-Sulfopyruvate. (2R)-3-Sulfolactate + NAD+ <=> 3-Sulfopyruvate + NADH + H+ (R07136, EC 1.1.1.37). Catalysed by malate dehydrogenase: HWV07_12380.

[Modules complete in this genome]
Cysteine biosynthesis, serine => cysteine (M00021)
Cysteine biosynthesis, homocysteine + serine => cysteine (M00338)
